N(7)-methylguanine-tRNA biosynthesis in Lactococcus protaetiae

Class: tRNA modification. Proteins placed by automatic annotation (unreviewed entries).

Member: tRNA (guanine(46)-N(7))-methyltransferase (EC 2.1.1.33). Genes: trmB (FLP15_06585, A0A514Z8G6)
  guanosine(46) in tRNA + S-adenosyl-L-methionine = N(7)-methylguanosine(46) in tRNA + S-adenosyl-L-homocysteine [RHEA:42708]
